Carbohydrate-active enzymes of one genome, by CAZy family (locus or protein name [GenBank protein]).
Glycoside Hydrolases (GH) in 67 proteins; GlycosylTransferases (GT) in 55 proteins; Polysaccharide Lyases (PL) in 1 proteins; Carbohydrate Esterases (CE) in 2 proteins; Carbohydrate-Binding Modules (CBM) in 9 proteins

GH1 (1): TZ53_08225 [AJR23706.1]
GH3 (7): TZ53_01025 [AJR22579.1]; TZ53_09650 [AJR23948.1]; TZ53_13110 [AJR24523.1]; TZ53_09890 [AJR23984.1]; TZ53_07040 [AJR23519.1]; TZ53_07045 [AJR23520.1]; TZ53_09895 [AJR23985.1]
GH5 (3): TZ53_07865 [AJR23642.1]; TZ53_08230 [AJR23707.1]; TZ53_09535 [AJR26294.1]
GH8 (1): TZ53_08700 [AJR23787.1]
GH10 (1): TZ53_19580 [AJR25608.1]
GH13 (3): TZ53_21460 [AJR25930.1]; TZ53_06565 [AJR23439.1]; TZ53_21465 [AJR25931.1]
GH15 (1): TZ53_16450 [AJR25081.1]
GH16 (2): TZ53_19595 [AJR26516.1]; TZ53_08315 [AJR23722.1]
GH18+CE4+GT2 (1): TZ53_12590 [AJR24439.1]
GH23 (6): TZ53_24305 [AJR27053.1]; TZ53_24805 [AJR27065.1]; TZ53_19190 [AJR25540.1]; TZ53_02910 [AJR22873.1]; TZ53_02545 [AJR26114.1]; TZ53_02110 [AJR22749.1]
GH25 (1): TZ53_15705 [AJR24954.1]
GH27+CBM51 (1): TZ53_09690 [AJR23954.1]
GH35 (1): TZ53_07015 [AJR26237.1]
GH37 (1): TZ53_06540 [AJR23434.1]
GH43 (6): TZ53_07835 [AJR23638.1]; TZ53_00010 [AJR22409.1]; TZ53_00015 [AJR22410.1]; TZ53_09710 [AJR23957.1]; TZ53_07855 [AJR23640.1]; TZ53_09655 [AJR23949.1]
GH43+CBM6 (1): TZ53_12880 [AJR26372.1]
GH43+CBM91 (3): TZ53_09700 [AJR23956.1]; TZ53_09725 [AJR23960.1]; TZ53_09705 [AJR26300.1]
GH51 (3): TZ53_09645 [AJR23947.1]; TZ53_00005 [AJR26053.1]; TZ53_12890 [AJR24484.1]
GH55 (2): TZ53_09785 [AJR23968.1]; TZ53_09775 [AJR23966.1]
GH65 (1): TZ53_21690 [AJR25970.1]
GH67 (1): TZ53_07050 [AJR23521.1]
GH77 (1): TZ53_06560 (fragment) [AJR23438.1]
GH92 (1): TZ53_02315 [AJR22777.1]
GH95 (1): TZ53_09695 [AJR23955.1]
GH97 (1): TZ53_21470 [AJR25932.1]
GH102 (1): TZ53_13535 [AJR24593.1]
GH103 (1): TZ53_18780 [AJR25472.1]
GH108 (1): TZ53_10895 [AJR24162.1]
GH114 (1): TZ53_19380 (fragment) [AJR25574.1]
GH136 (1): TZ53_21180 [AJR25881.1]
GH146 (1): TZ53_12885 [AJR24483.1]
GH166 (1): TZ53_19365 [AJR25571.1]
GH176 (1): TZ53_14225 [AJR24709.1]
GH186 (1): TZ53_02525 [AJR22812.1]
GHnc (3): TZ53_22600 [AJR26645.1]; TZ53_17985 [AJR25332.1]; TZ53_22230 [AJR26583.1]
GT2 (14): TZ53_19565 [AJR25605.1]; TZ53_02010 [AJR22733.1]; TZ53_09560 [AJR23933.1]; TZ53_19590 [AJR25610.1]; TZ53_19575 [AJR25607.1]; TZ53_09565 [AJR23934.1]; TZ53_09490 [AJR23921.1]; TZ53_19570 [AJR25606.1]; TZ53_09500 [AJR23923.1]; TZ53_12560 [AJR24436.1]; TZ53_08715 [AJR23790.1]; TZ53_02530 [AJR22813.1]; TZ53_19730 [AJR25635.1]; TZ53_15595 [AJR24935.1]
GT4 (22): TZ53_03780 [AJR23020.1]; TZ53_14230 [AJR24710.1]; TZ53_09580 [AJR23937.1]; TZ53_15575 [AJR24931.1]; TZ53_09485 (fragment) [AJR26292.1]; TZ53_02265 [AJR22771.1]; TZ53_11825 [AJR24312.1]; TZ53_12745 [AJR24465.1]; TZ53_14130 [AJR24695.1]; TZ53_01380 [AJR26085.1]; TZ53_20965 [AJR25847.1]; TZ53_03740 [AJR23013.1]; TZ53_19340 [AJR25566.1]; TZ53_15765 [AJR24966.1]; TZ53_16545 [AJR25097.1]; TZ53_11870 [AJR26349.1]; TZ53_03680 [AJR23003.1]; TZ53_12610 [AJR24442.1]; TZ53_02280 [AJR26107.1]; TZ53_08220 (fragment) [AJR23705.1]; TZ53_21570 [AJR25948.1]; TZ53_03770 [AJR23018.1]
GT4+GT26 (1): TZ53_09505 [AJR23924.1]
GT5 (1): TZ53_17005 [AJR25174.1]
GT20 (1): TZ53_16445 [AJR25080.1]
GT26 (1): TZ53_19550 [AJR25603.1]
GT28 (1): TZ53_00925 [AJR22563.1]
GT35 (1): TZ53_16990 [AJR25171.1]
GT51 (4): TZ53_19710 [AJR25631.1]; TZ53_04685 [AJR23166.1]; TZ53_12855 [AJR26369.1]; TZ53_20180 [AJR25714.1]
GT70 (1): TZ53_09480 [AJR23920.1]
GT107 (1): TZ53_11830 [AJR24313.1]
GT119 (2): TZ53_19495 [AJR25595.1]; TZ53_00930 [AJR22564.1]
GT121 (2): TZ53_19560 [AJR26515.1]; TZ53_12740 [AJR24464.1]
GTnc (1): TZ53_15610 [AJR24937.1]
PL1 (1): TZ53_03685 [AJR23004.1]
CE20 (1): TZ53_09685 [AJR23953.1]
CBM48+GH13 (4): TZ53_06550 [AJR23436.1]; TZ53_17010 [AJR25175.1]; TZ53_16995 [AJR25172.1]; TZ53_06555 [AJR23437.1]

The entry described above is Sphingobium sp. YBL2.